Pathway: ABC transporters - Pseudomonas phenolilytica
KEGG pathway pphn02010
Organism: Pseudomonas phenolilytica (Prokaryotes > Bacteria > other Gammaproteobacteria > Pseudomonas)
Genes are placed on KEGG's reference pathway by orthology. The organism may not use every step.
Class: Environmental Information Processing > Membrane transport

The ATP-binding cassette (ABC) transporters form one of the largest known protein families, and are widespread in bacteria, archaea, and eukaryotes. They couple ATP hydrolysis to active transport of a wide variety of substrates such as ions, sugars, lipids, sterols, peptides, proteins, and drugs. The structure of a prokaryotic ABC transporter usually consists of three components; typically two integral membrane proteins each having six transmembrane segments, two peripheral proteins that bind and hydrolyze ATP, and a periplasmic (or lipoprotein) substrate-binding protein. Many of the genes for the three components form operons as in fact observed in many bacterial and archaeal genomes. On the other hand, in a typical eukaryotic ABC transporter, the membrane spanning protein and the ATP-binding protein are fused, forming a multi-domain protein with the membrane-spanning domain (MSD) and the nucleotide-binding domain (NBD).

Interactions and regulation (reference wiring, genes placed by orthology)
* Sulfate/Thiosulfate is linked to the complex of HU825_14400 [cysA] + cysW + cysT (relation type not given).
* Orthophosphate is linked to the complex of HU825_03865 [pstB] + pstA + HU825_03875 [pstC] + pstS/HU825_14065 [pstS] (relation type not given).
* Orthophosphoric monoester is linked to the complex of phnC/HU825_10470 [phnC] + phnE/HU825_10465 [phnE] + phnD/HU825_10475 [phnD] (relation type not given).
* Alkanesulfonate is linked to the complex of ssuB + ssuC + HU825_14335 [ssuA] (relation type not given).
* Fe3+ is linked to the complex of HU825_17350 [afuC] + HU825_04045 [afuB] + HU825_04050 [afuA] (relation type not given).
* Molybdate is linked to the complex of modC + modB + modA (relation type not given).
* L-Amino acid is linked to the complex of HU825_09890 [aapP] + HU825_09885 [aapM] + HU825_09880 [aapQ] + HU825_09875 [aapJ] (relation type not given).
* Lipoprotein is linked to the complex of lolD/HU825_17590 [lolD] + HU825_17585 [lolC_E_F]/HU825_18175 [lolC_E_F]/HU825_18185 [lolC_E_F] (relation type not given).
* Putrescine is linked to the complex of HU825_04395 [potI] + potA + HU825_04410 [potF]/HU825_04415 [potF] + HU825_04400 [potH] (relation type not given).
* Lipopolysaccharide is linked to the complex of lptB + lptG + lptF (relation type not given).
* Heme is linked to the complex of ccmA + ccmB + HU825_17745 [ccmC] (relation type not given).
* Maltose/Maltodextrin is linked to the complex of malK/ugpC + malG + malF + malE (relation type not given).
* Galactose oligosaccharide/Cyclomaltodextrin/Maltodextrin is linked to malK/ugpC (relation type not given).
* L-Lysine/L-Arginine/L-Ornithine is linked to the complex of HU825_04250 [putative lysine/arginine/ornithine/histidine/octopine transport system permease protein] + HU825_04240 [putative lysine/arginine/ornithine/histidine/octopine transport system ATP-binding protein] + HU825_04255 [putative lysine/arginine/ornithine/histidine/octopine transport system permease protein] + HU825_04245 [putative lysine/arginine/ornithine/histidine/octopine transport system substrate-binding protein] (relation type not given).
* L-Valine/L-Leucine/L-Isoleucine is linked to the complex of HU825_03110 [livF]/HU825_10430 [livF] + livG/HU825_03105 [livG] + HU825_03120 [livM]/HU825_10440 [livM] + livH/HU825_03115 [livH] + HU825_03100 [livK] group (HU825_03100 [livK], HU825_10065 [livK], HU825_10450 [livK], HU825_14105 [livK]) (relation type not given).
* Melibiose/Raffinose/Isomaltotriose is linked to ugpC (relation type not given).
* Mannitol/D-Sorbitol is linked to malK/ugpC (relation type not given).
* D-Methionine is linked to the complex of HU825_05350 [metN] + HU825_05345 [metI] + HU825_05340 [metQ] (relation type not given).
* Sucrose/Maltose/alpha,alpha-Trehalose is linked to ugpC (relation type not given).
* alpha,alpha-Trehalose/Maltose is linked to malK (relation type not given).
* Cellobiose is linked to ugpC (relation type not given).
* alpha-1,5-L-Arabinobiose/alpha-1,5-L-Arabinotriose/alpha-1,5-L-Arabinotetraose is linked to ugpC (relation type not given).
* Chitobiose is linked to ugpC (relation type not given).
* Phospholipid is linked to the complex of HU825_04300 [mlaF]/HU825_09200 [mlaF] + mlaE/HU825_04295 [mlaE] + HU825_09215 [mlaC] + mlaD/HU825_04305 [mlaD] + HU825_09220 [mlaB] (relation type not given).
* Vitamin B12 is linked to HU825_08130 [btuF] (relation type not given).
* Coelichelin/Fe-enterobactin is linked to the complex of HU825_10925 [fagD] + HU825_10940 [fepD] + HU825_10930 [fepC] + HU825_10935 [fepG] (relation type not given).
* D-Glucose/D-Mannose is linked to the complex of ugpC + HU825_16985 [gtsC] + HU825_16990 [gtsB] + HU825_16995 [gtsA] (relation type not given).
* Zinc cation is linked to the complex of znuC + znuB + HU825_05380 [znuA] (relation type not given).

Genes
* malK (HU825_01815): maltose/maltodextrin ABC transporter ATP-binding protein MalK [K10111; EC 7.5.2.-]
* malG (HU825_01835): maltose ABC transporter permease MalG [K10110]
* malF (HU825_01840): maltose ABC transporter permease MalF [K10109]
* malE (HU825_01845): maltose/maltodextrin ABC transporter substrate-binding protein MalE [K10108]
* HU825_03100: ABC transporter substrate-binding protein [K01999]
* HU825_03105: ABC transporter ATP-binding protein [K01995]
* HU825_03110: ABC transporter ATP-binding protein [K01996]
* HU825_03115: branched-chain amino acid ABC transporter permease [K01997]
* HU825_03120: branched-chain amino acid ABC transporter permease [K01998]
* msbA (HU825_03160): lipid A export permease/ATP-binding protein MsbA [K11085; EC 7.5.2.6]
* HU825_03865: phosphate ABC transporter ATP-binding protein [K02036; EC 7.3.2.1]
* pstA (HU825_03870): phosphate ABC transporter permease PstA [K02038]
* HU825_03875: ABC transporter permease subunit [K02037]
* pstS (HU825_03880): phosphate ABC transporter substrate-binding protein PstS family protein [K02040]
* HU825_04045: iron ABC transporter permease [K02011]
* HU825_04050: extracellular solute-binding protein [K02012]
* HU825_04240: ABC transporter ATP-binding protein [K23058; EC 7.4.2.1]
* HU825_04245: ABC transporter substrate-binding protein [K23055]
* HU825_04250: ABC transporter permease subunit [K23056]
* HU825_04255: ABC transporter permease [K23057]
* HU825_04295: ABC transporter permease [K02066]
* HU825_04300: ATP-binding cassette domain-containing protein [K02065]
* HU825_04305: MCE family protein [K02067]
* HU825_04395: ABC transporter permease subunit [K11074]
* HU825_04400: ABC transporter permease subunit [K11075]
* potA (HU825_04405): polyamine ABC transporter ATP-binding protein [K11076; EC 7.6.2.16]
* HU825_04410: polyamine ABC transporter substrate-binding protein [K11073]
* HU825_04415: polyamine ABC transporter substrate-binding protein [K11073]
* phnC (HU825_04600): phosphonate ABC transporter ATP-binding protein [K02041; EC 7.3.2.2]
* phnD (HU825_04605): phosphonate ABC transporter substrate-binding protein [K02044]
* phnE (HU825_04610): phosphonate ABC transporter, permease protein PhnE [K02042]
* HU825_04890: ABC transporter ATP-binding protein [K18893]
* HU825_05340: MetQ/NlpA family ABC transporter substrate-binding protein [K02073]
* HU825_05345: ABC transporter permease [K02072]
* HU825_05350: methionine ABC transporter ATP-binding protein [K02071]
* znuB (HU825_05365): zinc ABC transporter permease subunit ZnuB [K09816]
* znuC (HU825_05370): zinc ABC transporter ATP-binding protein ZnuC [K09817; EC 7.2.2.20]
* HU825_05380: zinc ABC transporter substrate-binding protein [K09815]
* ftsE (HU825_06445): cell division ATP-binding protein FtsE [K09812]
* ftsX (HU825_06450): cell division protein FtsX [K09811]
* HU825_08130: cobalamin-binding protein [K06858]
* HU825_08905: ABC transporter ATP-binding protein [K19340]
* HU825_08910: ABC transporter permease [K19341]
* lptB (HU825_09175): LPS export ABC transporter ATP-binding protein [K06861; EC 7.5.2.5]
* HU825_09200: ATP-binding cassette domain-containing protein [K02065]
* mlaE (HU825_09205): lipid asymmetry maintenance ABC transporter permease subunit MlaE [K02066]
* mlaD (HU825_09210): outer membrane lipid asymmetry maintenance protein MlaD [K02067]
* HU825_09215: ABC transporter substrate-binding protein [K07323]
* HU825_09220: STAS domain-containing protein [K07122]
* HU825_09875: amino acid ABC transporter substrate-binding protein [K09969]
* HU825_09880: amino acid ABC transporter permease [K09970]
* HU825_09885: amino acid ABC transporter permease [K09971]
* HU825_09890: amino acid ABC transporter ATP-binding protein [K09972; EC 7.4.2.1]
* HU825_10065: ABC transporter substrate-binding protein [K01999]
* HU825_10430: ABC transporter ATP-binding protein [K01996]
* livG (HU825_10435): high-affinity branched-chain amino acid ABC transporter ATP-binding protein LivG [K01995]
* HU825_10440: high-affinity branched-chain amino acid ABC transporter permease LivM [K01998]
* livH (HU825_10445): high-affinity branched-chain amino acid ABC transporter permease LivH [K01997]
* HU825_10450: branched-chain amino acid ABC transporter substrate-binding protein [K01999]
* phnE (HU825_10460): phosphonate ABC transporter, permease protein PhnE [K02042]
* HU825_10465: phosphate/phosphonate ABC transporter permease [K02042]
* HU825_10470: ATP-binding cassette domain-containing protein [K02041; EC 7.3.2.2]
* HU825_10475: putative selenate ABC transporter substrate-binding protein [K02044]
* modC (HU825_10720): molybdenum ABC transporter ATP-binding protein [K02017; EC 7.3.2.5]
* modB (HU825_10725): molybdate ABC transporter permease subunit [K02018]
* modA (HU825_10730): molybdate ABC transporter substrate-binding protein [K02020]
* HU825_10925: ABC transporter substrate-binding protein [K25286]
* HU825_10930: ABC transporter ATP-binding protein [K23188; EC 7.2.2.17, 7.2.2.-]
* HU825_10935: iron ABC transporter permease [K23187]
* HU825_10940: iron ABC transporter permease [K23186]
* lptF (HU825_11125): LPS export ABC transporter permease LptF [K07091]
* lptG (HU825_11130): LPS export ABC transporter permease LptG [K11720]
* HU825_11665: type I secretion system permease/ATPase [K12541]
* HU825_14065: substrate-binding domain-containing protein [K02040]
* HU825_14105: ABC transporter substrate-binding protein [K01999]
* ssuB (HU825_14320): aliphatic sulfonates ABC transporter ATP-binding protein [K15555; EC 7.6.2.14]
* ssuC (HU825_14325): aliphatic sulfonate ABC transporter permease SsuC [K15554]
* HU825_14335: sulfonate ABC transporter substrate-binding protein [K15553]
* HU825_14385: sulfate ABC transporter substrate-binding protein [K23163]
* cysT (HU825_14390): sulfate ABC transporter permease subunit CysT [K02046]
* cysW (HU825_14395): sulfate ABC transporter permease subunit CysW [K02047]
* HU825_14400: sulfate ABC transporter ATP-binding protein [K02045; EC 7.3.2.3]
* HU825_15455: ABC transporter substrate-binding protein [K13893]
* HU825_15460: ABC transporter substrate-binding protein [K13893]
* HU825_15465: microcin C ABC transporter permease YejB [K13894]
* HU825_15470: ABC transporter permease [K13895]
* HU825_15475: ABC transporter ATP-binding protein [K13896]
* ugpC (HU825_16980): sn-glycerol-3-phosphate ABC transporter ATP-binding protein UgpC [K10112; EC 7.5.2.-]
* HU825_16985: carbohydrate ABC transporter permease [K17317]
* HU825_16990: sugar ABC transporter permease [K17316]
* HU825_16995: carbohydrate ABC transporter substrate-binding protein [K17315]
* HU825_17350: ABC transporter ATP-binding protein [K02010; EC 7.2.2.7]
* HU825_17585: ABC transporter permease [K09808]
* HU825_17590: ABC transporter ATP-binding protein [K09810; EC 7.6.2.-]
* ccmD (HU825_17740): heme exporter protein CcmD [K02196]
* HU825_17745: heme ABC transporter permease [K02195]
* ccmB (HU825_17750): heme exporter protein CcmB [K02194]
* ccmA (HU825_17755): cytochrome c biogenesis heme-transporting ATPase CcmA [K02193; EC 7.6.2.5]
* HU825_18175: lipoprotein-releasing ABC transporter permease subunit [K09808]
* lolD (HU825_18180): lipoprotein-releasing ABC transporter ATP-binding protein LolD [K09810; EC 7.6.2.-]
* HU825_18185: lipoprotein-releasing ABC transporter permease subunit [K09808]

Compounds on the reference map, across all species
Orthophosphate; L-Glutamate; D-Glucose; Heme; Manganese; Glycine; Zinc cation; L-Alanine; L-Lysine; L-Aspartate; Glutathione; Sulfate; L-Arginine; L-Glutamine; L-Serine; Copper; L-Ornithine; L-Phenylalanine; Urea; Nitrite; Sucrose; sn-Glycerol 3-phosphate; D-Fructose; Oligopeptide; Dipeptide; Choline; Glycerol; Biotin; D-Ribose; L-Leucine; Putrescine; L-Histidine; myo-Inositol; N-Acetyl-D-glucosamine; L-Proline; L-Amino acid; D-Mannose; Cobalt ion; D-Xylose; L-Valine; Cellobiose; L-Threonine; Maltose; Adenosine; Lactose; Nitrate; Taurine; Riboflavin; L-Arabinose; HCO3-; Nickel; Inosine; Uridine; Spermidine; Thiosulfate; Deoxyguanosine; D-Galacturonate; Lipopolysaccharide; Thiamine; Xylitol; Guanosine; Mannitol; L-Isoleucine; 5-Aminolevulinate; Pectate; Cytidine; Carnitine; L-Cystine; Raffinose; Erythritol; Deoxyuridine; Deoxyadenosine; Betaine; D-Sorbitol; D-Methionine; Phospholipid; Deoxycytidine; Choline sulfate; Cyclomaltodextrin; alpha,alpha-Trehalose; Orthophosphoric monoester; Hydroxyproline; Inositol 1-phosphate; 4-Trimethylammoniobutanoate; 4-Amino-5-hydroxymethyl-2-methylpyrimidine; Sodium cation; Cyanate; D-Allose; Phthalate; Xylobiose; Bacitracin; Chitobiose; Nopaline; D-Rhamnose; Xanthosine; Lipoprotein; Maltotriose; Maltodextrin; Oleandomycin; Isomaltotriose; Digalacturonate; 2-Aminoethylphosphonate; Galactose oligosaccharide; Methyl beta-D-galactoside; (E)-4-(Trimethylammonio)but-2-enoate; Octopine; Ciprofloxacin; Melibiose; Deoxyinosine; Vitamin B12; Fe(III)hydroxamate; Fe(III)dicitrate; Fe-enterobactin; Molybdate; Norfloxacin; Capsular polysaccharide; Lipo-oligosaccharide; Teichoic acid; Hemine; Sparfloxacin; Moxifloxacin; Polymyxin B; Colistin sulfate; Fe2+; Fe3+; Alkanesulfonate; Coelichelin; AI-2; Mannopine; Nickel(2+); N-Formyl-4-amino-5-aminomethyl-2-methylpyrimidine; alpha-1,5-L-Arabinobiose; alpha-1,5-L-Arabinotriose; alpha-1,5-L-Arabinotetraose; Aldotetraouronic acid; Tungstate; D-Galactofuranose; S-Methyl-L-cysteine; Maltotetraose
